S-adenosyl-L-methionine biosynthesis in Pocillopora damicornis

Class: Amino-acid biosynthesis. Proteins placed by automatic annotation (unreviewed entries).

Sub-pathway: S-adenosyl-L-methionine from L-methionine
Step 1 of 1: methionine adenosyltransferase (EC 2.5.1.6). Genes: pdam_00004044 (A0A3M6UC39), pdam_00010789 (A0A3M6UYG2)
  L-methionine + ATP + H2O = S-adenosyl-L-methionine + phosphate + diphosphate [RHEA:21080]

Not placed at a step:
Other members. Genes: pdam_00025381 (A0A3M6TBN4), pdam_00013094 (A0A3M6TJM0)
